Glycine, serine and threonine metabolism in Cyprinus carpio
Subsystem of 7962 (GEMsforTrophicLevels), a genome-scale metabolic model of Cyprinus carpio. It holds 59 reactions and 69 genes.

1. HMR_0457, EC 2.7.1.31
   ATP + glycerate => 3-phospho-D-glycerate + ADP + H+  (cytosol)
   Genes: ENSCCRG00000011949 or ENSCCRG00000011964 or ENSCCRG00000034358 or ENSCCRG00000034369
   Evidence: PMID 16753811, 216417, 2537226, 6252205

2. HMR_3839, EC 1.1.1.95
   3-phospho-D-glycerate + NAD+ <=> 3-phosphonooxypyruvate + H+ + NADH  (cytosol)
   Genes: ENSCCRG00000019907
   Evidence: PMID 14645240

3. HMR_3841, EC 2.6.1.52
   3-phosphonooxypyruvate + glutamate <=> 3-phosphoserine + AKG  (cytosol)
   Genes: ENSCCRG00000024758 or ENSCCRG00000044730
   Evidence: PMID 12633500, 6089514

4. HMR_3843, EC 3.1.3.3
   3-phosphoserine + H2O => Pi + serine  (cytosol)
   Genes: ENSCCRG00000016435 or ENSCCRG00000051157
   Evidence: PMID 4307821

5. HMR_3845, EC 2.1.2.1
   serine + THF <=> 5,10-methylene-THF + glycine + H2O  (cytosol)
   Genes: ENSCCRG00000012623
   Evidence: PMID 10762066, 6821365, 8505317

6. HMR_3901, EC 2.1.1.20
   glycine + SAM => H+ + SAH + sarcosine  (cytosol)
   Genes: ENSCCRG00000025443 or ENSCCRG00000025485 or ENSCCRG00000046812
   Evidence: PMID 9597750

7. HMR_4582, EC 2.1.4.1
   arginine + glycine <=> guanidinoacetate + ornithine  (cytosol)
   Genes: ENSCCRG00000027820
   Evidence: PMID 15465786, 9148748

8. Formation of Hexanoyl-Glycine, EC 2.3.1.13
   glycine + hexanoyl-CoA => CoA + H+ + Hexanoyl-Glycine  (cytosol)
   Genes: si:dkey-76k16.6 or ENSCCRG00000003282
   Evidence: PMID 500826, 8283379, 22133302, 8725270

9. Formation of Suberyl-Glycine, EC 2.3.1.13
   glycine + Suberyl Coenzyme A => CoA + H+ + Suberyl-Glycine  (cytosol)
   Genes: si:dkey-76k16.6 or ENSCCRG00000003282
   Evidence: PMID 2775902, 947635

10. L-allo-threonine acetaldehyde-lyase (glycine-forming), EC 4.1.2.48, 4.1.2.49
   L-Allothreonine <=> acetaldehyde + glycine  (cytosol)

11. HMR_3883, EC 4.3.1.17, 4.3.1.19
   serine => H+ + NH3 + pyruvate  (cytosol)
   Genes: ENSCCRG00000023893
   Evidence: PMID 4433562

12. HMR_4198, EC 2.6.1.51
   pyruvate + serine => alanine + hydroxypyruvate  (cytosol)
   Genes: ENSCCRG00000021791 or agxtb
   Evidence: PMID 10347152, 6469715

13. HMR_4199, EC 3.5.1.14
   H2O + N-acetyl-L-alanine <=> acetate + alanine  (cytosol)
   Genes: ENSCCRG00000038655
   Evidence: PMID 9518469

14. HMR_4937, EC 2.3.2.2
   alanine + GSH <=> cys-gly + gamma-L-glutamyl-L-alanine  (cytosol)
   Genes: ENSCCRG00000003031 or ENSCCRG00000003077 or ENSCCRG00000003137 or ENSCCRG00000004243 or ENSCCRG00000007208 or ENSCCRG00000007219 or ENSCCRG00000008546 or ENSCCRG00000022762 or ENSCCRG00000044876 or ENSCCRG00000044912 or ENSCCRG00000044922 or ENSCCRG00000051782
   Evidence: PMID 7892271

15. HMR_4466, EC 5.3.1.22
   hydroxypyruvate => 2-hydroxy-3-oxopropanoate  (cytosol)
   Genes: ENSCCRG00000041124

16. HMR_4200, EC 4.3.1.17, 4.3.1.19
   serine => dehydroalanine + H2O  (cytosol)
   Genes: ENSCCRG00000023893
   Evidence: PMID 4433562

17. HMR_3974, EC 4.3.1.17, 4.3.1.19
   dehydroalanine + H2O => H+ + NH3 + pyruvate  (cytosol)
   Genes: ENSCCRG00000023893
   Evidence: PMID 15618015, 4156834

18. HMR_0460, EC 2.7.1.31
   ATP + glycerate => 3-phospho-D-glycerate + ADP + H+  (mitochondria)
   Genes: ENSCCRG00000011949 or ENSCCRG00000011964 or ENSCCRG00000034358 or ENSCCRG00000034369
   Evidence: PMID 16753811, 216417, 2537226, 6252205

19. HMR_3750, EC 2.3.1.13
   CoA + H+ + isobutyrylglycine <=> glycine + isobutyryl-CoA  (mitochondria)
   Genes: si:dkey-76k16.6 or ENSCCRG00000003282
   Evidence: PMID 3707752

20. HMR_3771, EC 2.3.1.13
   CoA + H+ + isovalerylglycine <=> glycine + isovaleryl-CoA  (mitochondria)
   Genes: si:dkey-76k16.6 or ENSCCRG00000003282
   Evidence: PMID 3707752

21. HMR_3772, EC 2.3.1.13
   3-methylcrotonoylglycine + CoA + H+ <=> 3-methylcrotonyl-CoA + glycine  (mitochondria)
   Genes: si:dkey-76k16.6 or ENSCCRG00000003282
   Evidence: PMID 657530, 11406611

22. HMR_3782, EC 2.3.1.13
   2-methylbutyryl-CoA + glycine <=> 2-methylbutyrylglycine + CoA + H+  (mitochondria)
   Genes: si:dkey-76k16.6 or ENSCCRG00000003282
   Evidence: PMID 3707752

23. HMR_3939, EC 2.3.1.37
   2-amino-3-oxoadipate + CoA <=> glycine + succinyl-CoA  (mitochondria)
   Genes: cpne7 or ENSCCRG00000031422 or ENSCCRG00000040911 or ENSCCRG00000047361
   Evidence: PMID 7592562

24. HMR_4742, EC 2.3.1.37
   glycine + H+ + succinyl-CoA => 5-aminolevulinate + CO2 + CoA  (mitochondria)
   Genes: cpne7 or ENSCCRG00000031422 or ENSCCRG00000040911 or ENSCCRG00000047361
   Evidence: PMID 7592562

25. HMR_8433, EC 1.8.1.4, 2.1.2.10
   glycine + H+ + lipoamide => CO2 + S-aminomethyldihydrolipoamide  (mitochondria)
   Genes: (ENSCCRG00000005492 or ENSCCRG00000052639) and ENSCCRG00000002304

26. HMR_8434, EC 1.8.1.4, 2.1.2.10
   S-aminomethyldihydrolipoamide + THF => 5,10-methylene-THF + dihydrolipoamide + H+ + NH3  (mitochondria)
   Genes: (ENSCCRG00000005492 or ENSCCRG00000052639) and ENSCCRG00000002304

27. HMR_6409, EC 1.8.1.4, 2.1.2.10
   H+ + lipoamide + NADH <=> dihydrolipoamide + NAD+  (mitochondria)
   Genes: (ENSCCRG00000005492 or ENSCCRG00000052639) and ENSCCRG00000002304
   Evidence: PMID 2643922

28. HMR_8435, EC 1.4.4.2
   glycine + H+ + lipoylprotein => CO2 + S-aminomethyldihydrolipoylprotein  (mitochondria)
   Genes: (ENSCCRG00000005492 or ENSCCRG00000052639) and ENSCCRG00000002304

29. HMR_8436, EC 1.8.1.4, 2.1.2.10
   S-aminomethyldihydrolipoylprotein + THF => 5,10-methylene-THF + dihydrolipoylprotein + H+ + NH3  (mitochondria)
   Genes: (ENSCCRG00000005492 or ENSCCRG00000052639) and ENSCCRG00000002304

30. HMR_8437, EC 1.8.1.4, 2.1.2.10
   H+ + lipoylprotein + NADH <=> dihydrolipoylprotein + NAD+  (mitochondria)
   Genes: (ENSCCRG00000005492 or ENSCCRG00000052639) and ENSCCRG00000002304

31. Acetylation of Glycine
   acetyl-CoA + glycine => CoA + H+ + Acetyl-Glycine  (mitochondria)
   Evidence: PMID 24816252

32. Formation of Propionyl-Glycine, EC 2.3.1.13
   glycine + propanoyl-CoA <=> CoA + H+ + Propionyl-Glycine  (mitochondria)
   Genes: si:dkey-76k16.6 or ENSCCRG00000003282

33. Formation of Tiglylglycine, EC 2.3.1.13
   glycine + tiglyl-CoA <=> CoA + H+ + Tiglyl Glycine  (mitochondria)
   Genes: si:dkey-76k16.6 or ENSCCRG00000003282

34. HMR_3794, EC 2.3.1.1
   CoA + H+ + N-acetyl-L-alanine <=> acetyl-CoA + alanine  (mitochondria)
   Genes: ENSCCRG00000027943 or nags
   Evidence: PMID 12594532, 12459178

35. Acetylation of Threonine
   acetyl-CoA + threonine => CoA + H+ + Acetyl-Threonine  (mitochondria)
   Evidence: PMID 24816252

36. Acetylation of Homoserine
   acetyl-CoA + homoserine => CoA + H+ + Acetylhomoserine  (mitochondria)
   Evidence: PMID 24816252

37. HMR_4788, EC 2.6.1.44
   alanine + glyoxalate => glycine + pyruvate  (mitochondria)
   Genes: ENSCCRG00000021791 or ENSCCRG00000032948 or agxtb

38. HMR_3849, EC 1.5.3.1, 1.5.99.1
   H2O + O2 + sarcosine => formaldehyde + glycine + H2O2  (peroxisome)
   Genes: ENSCCRG00000011071 or ENSCCRG00000027026 or ENSCCRG00000034793

39. HMR_4789, EC 1.4.3.3
   glycine + H2O + O2 => glyoxalate + H+ + H2O2 + NH3  (peroxisome)
   Genes: ENSCCRG00000031046 or ENSCCRG00000048336

40. HMR_4791, EC 2.6.1.44
   alanine + glyoxalate => glycine + pyruvate  (peroxisome)
   Genes: ENSCCRG00000021791 or agxtb

41. HMR_4467, EC 2.6.1.51
   pyruvate + serine => alanine + hydroxypyruvate  (peroxisome)
   Genes: ENSCCRG00000021791 or agxtb

42. HMR_3852, EC 1.4.3.21
   aminoacetone + H2O + O2 => H+ + H2O2 + methylglyoxal + NH3  (cytosol)
   Genes: ENSCCRG00000013198 or ENSCCRG00000032096

43. HMR_3856, EC 1.1.1.79, 1.1.1.81
   H+ + methylglyoxal + NADH => D-lactaldehyde + NAD+  (cytosol)
   Genes: ENSCCRG00000045153

44. HMR_3860
   H+ + L-2-amino-3-oxobutanoic acid => aminoacetone + CO2  (mitochondria)

45. HMR_4584, EC 2.7.3.2
   ATP + creatine <=> ADP + creatine-phosphate + H+  (cytosol)
   Genes: ENSCCRG00000018553 or LOC109113378 or ENSCCRG00000032756 or ENSCCRG00000034736 or ENSCCRG00000046739 or ENSCCRG00000048083 or ENSCCRG00000050213

46. HMR_4697, EC 1.2.1.8
   betaine_aldehyde + H2O + NAD+ => betaine + 2 H+ + NADH  (cytosol)
   Genes: ENSCCRG00000010028
   Evidence: PMID 10505788, 7646513

47. HMR_4699, EC 2.1.1.5
   betaine + homocysteine => dimethylglycine + methionine  (cytosol)
   Genes: ENSCCRG00000025104 or ENSCCRG00000025140 or ENSCCRG00000045663

48. HMR_4698, EC 1.2.1.8
   betaine_aldehyde + H2O + NADP+ => betaine + 2 H+ + NADPH  (cytosol)
   Genes: ENSCCRG00000010028
   Evidence: PMID 10505788, 7646513

49. HMR_8440, EC 1.2.1.8
   betaine_aldehyde + H2O + NAD+ => betaine + 2 H+ + NADH  (mitochondria)
   Genes: ENSCCRG00000010028

50. HMR_9718, EC 2.7.1.39
   ATP + homoserine => ADP + H+ + O-phospho-L-homoserine  (cytosol)

51. HMR_9486, EC 4.2.3.1
   H2O + O-phospho-L-homoserine => Pi + threonine  (cytosol)
   Genes: ENSCCRG00000007340 or ENSCCRG00000034535

52. HMR_4284
   threonine => acetaldehyde + glycine  (cytosol)

53. HMR_4348, EC 4.3.1.19
   threonine => 2-oxobutyrate + H+ + NH3  (cytosol)
   Genes: ENSCCRG00000023893

54. HMR_8442, EC 1.2.7.2
   2-oxobutyrate + CoA + NAD+ => CO2 + NADH + propanoyl-CoA  (cytosol)

55. L-threonine:NAD+ oxidoreductase, EC 1.1.1.103
   NAD+ + threonine <=> H+ + NADH + L-2-amino-3-oxobutanoic acid  (cytosol)

56. HMR_5392, EC 6.3.2.17
   6 ATP + 6 glutamate + THF => 6 ADP + 6 H+ + 6 Pi + THF-hexaglutamate  (cytosol)
   Genes: ENSCCRG00000039826 or ENSCCRG00000047897
   Evidence: PMID 16859665, 2645826, 2695555, 7027025, 7142207

57. HMR_5393, EC 3.4.19.9
   6 H2O + THF-hexaglutamate => 6 glutamate + THF  (cytosol)
   Genes: ENSCCRG00000024346 or ENSCCRG00000026199
   Evidence: PMID 12909365, 16859665

58. HMR_7702, EC 1.1.1.79, 1.1.1.81
   glyoxalate + H+ + NADPH <=> glycolate + NADP+  (cytosol)
   Genes: ENSCCRG00000045153

59. HMR_7703, EC 1.1.3.15
   glycolate + O2 => glyoxalate + H2O2  (cytosol)
   Genes: ENSCCRG00000015969

Genes: ENSCCRG00000011949, ENSCCRG00000011964, ENSCCRG00000034358, ENSCCRG00000034369, si:dkey-76k16.6, ENSCCRG00000003282, ENSCCRG00000027943, nags, ENSCCRG00000019907, ENSCCRG00000024758, ENSCCRG00000044730, ENSCCRG00000016435, ENSCCRG00000051157, ENSCCRG00000012623, ENSCCRG00000011071, ENSCCRG00000027026, ENSCCRG00000034793, ENSCCRG00000013198, ENSCCRG00000032096, ENSCCRG00000045153, ENSCCRG00000023893, ENSCCRG00000025443, ENSCCRG00000025485, ENSCCRG00000046812, cpne7, ENSCCRG00000031422, ENSCCRG00000040911, ENSCCRG00000047361, ENSCCRG00000021791, agxtb, ENSCCRG00000038655, ENSCCRG00000041124, ENSCCRG00000027820, ENSCCRG00000018553, LOC109113378, ENSCCRG00000032756, ENSCCRG00000034736, ENSCCRG00000046739, ENSCCRG00000048083, ENSCCRG00000050213, ENSCCRG00000010028, ENSCCRG00000025104, ENSCCRG00000025140, ENSCCRG00000045663, ENSCCRG00000032948, ENSCCRG00000031046, ENSCCRG00000048336, ENSCCRG00000003031, ENSCCRG00000003077, ENSCCRG00000003137, ENSCCRG00000004243, ENSCCRG00000007208, ENSCCRG00000007219, ENSCCRG00000008546, ENSCCRG00000022762, ENSCCRG00000044876, ENSCCRG00000044912, ENSCCRG00000044922, ENSCCRG00000051782, ENSCCRG00000039826, ENSCCRG00000047897, ENSCCRG00000024346, ENSCCRG00000026199, ENSCCRG00000005492, ENSCCRG00000052639, ENSCCRG00000002304, ENSCCRG00000015969, ENSCCRG00000007340, ENSCCRG00000034535